# Valine, leucine and isoleucine degradation - Sulfurospirillum deleyianum
KEGG pathway sdl00280
Organism: Sulfurospirillum deleyianum (Prokaryotes > Bacteria > Campylobacterota > Sulfurospirillum)
Projected from a reference pathway through KEGG orthologs, so not all of it need apply to this organism.
Class: Metabolism > Amino acid metabolism

Reactions
- L-Leucine <=> 4-Methyl-2-oxopentanoate. L-Leucine + 2-Oxoglutarate <=> 4-Methyl-2-oxopentanoate + L-Glutamate (R01090, EC 2.6.1.42). Catalysed by branched-chain amino acid aminotransferase: Sdel_0180.
- L-Valine <=> 3-Methyl-2-oxobutanoic acid. L-Valine + 2-Oxoglutarate <=> 3-Methyl-2-oxobutanoic acid + L-Glutamate (R01214, EC 2.6.1.42). Catalysed by branched-chain amino acid aminotransferase: Sdel_0180.
- L-Isoleucine <=> (S)-3-Methyl-2-oxopentanoic acid. L-Isoleucine + 2-Oxoglutarate <=> (S)-3-Methyl-2-oxopentanoic acid + L-Glutamate (R02199, EC 2.6.1.42). Catalysed by branched-chain amino acid aminotransferase: Sdel_0180.

Compounds on the reference map, across all species
Acetyl-CoA; Thiamin diphosphate; Succinyl-CoA; Propanoyl-CoA; L-Leucine; 3-Methyl-2-oxobutanoic acid; Acetoacetate; L-Valine; 4-Methyl-2-oxopentanoate; Acetoacetyl-CoA; 2-Methyl-3-oxopropanoate; (S)-3-Hydroxy-3-methylglutaryl-CoA; L-Isoleucine; 2-Methylpropanoyl-CoA; (S)-3-Methyl-2-oxopentanoic acid; (S)-Methylmalonyl-CoA; (R)-3-Amino-2-methylpropanoate; (R)-Methylmalonyl-CoA; Methylmalonate; 3-Methylbutanoyl-CoA; 3-Methylcrotonyl-CoA; 3-Methylglutaconyl-CoA; L-3-Aminoisobutanoate; 2-Methylacetoacetyl-CoA; 2-Methylbut-2-enoyl-CoA; 2-Methylprop-2-enoyl-CoA; (2S,3S)-3-Hydroxy-2-methylbutanoyl-CoA; Branched chain fatty acid; 3-Hydroxyisovaleryl-CoA; (S)-3-Hydroxyisobutyryl-CoA; (S)-3-Hydroxyisobutyrate; (S)-Methylmalonate semialdehyde; Enzyme N6-(lipoyl)lysine; Enzyme N6-(dihydrolipoyl)lysine; 3-Methyl-1-hydroxybutyl-ThPP; [Dihydrolipoyllysine-residue (2-methylpropanoyl)transferase] S-(3-methylbutanoyl)dihydrolipoyllysine; 2-Methyl-1-hydroxypropyl-ThPP; [Dihydrolipoyllysine-residue (2-methylpropanoyl)transferase] S-(2-methylpropanoyl)dihydrolipoyllysine; 2-Methyl-1-hydroxybutyl-ThPP; [Dihydrolipoyllysine-residue (2-methylpropanoyl)transferase] S-(2-methylbutanoyl)dihydrolipoyllysine; (S)-2-Methylbutanoyl-CoA; 3-Hydroxyisovalerate

Related pathways
- Citrate cycle (TCA cycle); Pyrimidine metabolism; Valine, leucine and isoleucine biosynthesis; Propanoate metabolism; Terpenoid backbone biosynthesis
